Mismatch repair - Rhodovulum sp. P5
KEGG pathway rhc03430
Organism: Rhodovulum sp. P5 (Prokaryotes > Bacteria > Alphaproteobacteria > Rhodovulum)
Projected from a reference pathway through KEGG orthologs, so not all of it need apply to this organism.
Class: Genetic Information Processing > Replication and repair

DNA mismatch repair (MMR) is a highly conserved biological pathway that plays a key role in maintaining genomic stability. MMR corrects DNA mismatches generated during DNA replication, thereby preventing mutations from becoming permanent in dividing cells. MMR also suppresses homologous recombination and was recently shown to play a role in DNA damage signaling. Defects in MMR are associated with genome-wide instability, predisposition to certain types of cancer including HNPCC, resistance to certain chemotherapeutic agents, and abnormalities in meiosis and sterility in mammalian systems. The Escherichia coli MMR pathway has been extensively studied and is well characterized. In E. coli, the mismatch-activated MutS-MutL-ATP complex licenses MutH to incise the nearest unmethylated GATC sequence. UvrD and an exonuclease generate a gap. This gap is filled by pol III and DNA ligase. The GATC sites are then methylated by Dam. Several human MMR proteins have been identified based on their homology to E. coli MMR proteins. These include human homologs of MutS and MutL. Although E. coli MutS and MutL proteins are homodimers, human MutS and MutL homologs are heterodimers. The role of hemimethylated dGATC sites as a signal for strand discrimination is not conserved from E. coli to human. Human MMR is presumed to be nick-directed in vivo, and is thought to discriminate daughter and template strands using a strand-specific nick.

Genes
- RGUI_2473: DNA mismatch repair protein MutS [K03555]
- RGUI_2321: DNA mismatch repair protein MutL [K03572]
- RGUI_1915: ATP-dependent DNA helicase UvrD/PcrA [K03657; EC 5.6.2.4]
- RGUI_1196: Exodeoxyribonuclease VII large subunit [K03601; EC 3.1.11.6]
- RGUI_2680: Exodeoxyribonuclease VII small subunit [K03602; EC 3.1.11.6]
- RGUI_1725: Single-stranded-DNA-specific exonuclease RecJ [K07462; EC 3.1.-.-]
- RGUI_0141: Single-stranded DNA-binding protein [K03111]
- RGUI_1607: DNA polymerase III alpha subunit [K02337; EC 2.7.7.7]
- RGUI_2238: DNA polymerase III beta subunit [K02338; EC 2.7.7.7]
- RGUI_1317: DNA polymerase III subunits gamma and tau [K02343; EC 2.7.7.7]
- RGUI_3292: DNA polymerase II [K02340; EC 2.7.7.7]
- RGUI_3775: DNA polymerase III delta prime subunit [K02341; EC 2.7.7.7]
- RGUI_2456: DNA polymerase III epsilon subunit [K02342; EC 2.7.7.7]
- RGUI_3969: DNA polymerase III epsilon subunit [K02342; EC 2.7.7.7]
- RGUI_4344: DNA polymerase III epsilon subunit [K02342; EC 2.7.7.7]
- RGUI_1506: DNA polymerase III chi subunit [K02339; EC 2.7.7.7]
- RGUI_0165: DNA ligase [K01972; EC 6.5.1.2]
